KEGG_TRANSLATION_INITIATION_FACTOR_2_SUBUNIT_3
Populus trichocarpa, PlantGSEA

translation initiation factor 2 subunit 3

Genes (2):
Potri.001G129100 Potri.003G104900
